# Steroid biosynthesis - Epinephelus lanceolatus (giant grouper)
KEGG pathway ely00100
Organism: Epinephelus lanceolatus (giant grouper) (Eukaryotes > Animals > Fishes > other Teleostei)
Derived from the reference map by orthology, which does not show that the pathway is active here.
Class: Metabolism > Lipid metabolism

Cholesterol biosynthesis, FPP => cholesterol (module M00101, complete in this genome)
Step 1: trans,trans-Farnesyl diphosphate => Presqualene diphosphate. 2 trans,trans-Farnesyl diphosphate <=> Diphosphate + Presqualene diphosphate (R00702, EC 2.5.1.21). Catalysed by farnesyl-diphosphate farnesyltransferase: fdft1 (117270781).
Step 2: Presqualene diphosphate => Squalene. Presqualene diphosphate + NADPH + H+ <=> Diphosphate + Squalene + NADP+ (R02872, EC 2.5.1.21). Catalysed by farnesyl-diphosphate farnesyltransferase: fdft1.
Step 3: Squalene => (S)-2,3-Epoxysqualene. Squalene + Oxygen + [Reduced NADPH---hemoprotein reductase] <=> (S)-2,3-Epoxysqualene + [Oxidized NADPH---hemoprotein reductase] + H2O (R02874, EC 1.14.14.17). Catalysed by squalene monooxygenase: sqlea (117266512).
Step 4: (S)-2,3-Epoxysqualene <=> Lanosterol (R03199, EC 5.4.99.7). Catalysed by lanosterol synthase: lss (117249962).
Step 5: Lanosterol => 4,4-Dimethyl-5alpha-cholesta-8,14,24-trien-3beta-ol. Lanosterol + 3 [Reduced NADPH---hemoprotein reductase] + 3 Oxygen <=> 4,4-Dimethyl-5alpha-cholesta-8,14,24-trien-3beta-ol + Formate + 3 [Oxidized NADPH---hemoprotein reductase] + 4 H2O (R05640, EC 1.14.14.154). Catalysed by sterol 14alpha-demethylase: cyp51a1 (117263271).
Step 6: 4,4-Dimethyl-5alpha-cholesta-8,14,24-trien-3beta-ol => 14-Demethyllanosterol. 14-Demethyllanosterol + NADP+ <=> 4,4-Dimethyl-5alpha-cholesta-8,14,24-trien-3beta-ol + NADPH + H+ (R05639, EC 1.3.1.70). Catalysed by Delta14-sterol reductase: tm7sf2 (117263652); Delta14-sterol reductase (lamin-B receptor): lbr (117270923).
Step 7: 14-Demethyllanosterol => 4alpha-Methylzymosterol-4-carboxylate. 14-Demethyllanosterol + 6 Ferrocytochrome b5 + 3 Oxygen + 6 H+ <=> 4alpha-Methylzymosterol-4-carboxylate + 6 Ferricytochrome b5 + 4 H2O (R07509, EC 1.14.18.9). Catalysed by methylsterol monooxygenase: msmo1 (117254752).
Step 8: 4alpha-Methylzymosterol-4-carboxylate => 3-Keto-4-methylzymosterol. 4alpha-Methylzymosterol-4-carboxylate + NADP+ <=> 3-Keto-4-methylzymosterol + NADPH + H+ + CO2 (R07494, EC 1.1.1.170). Catalysed by sterol-4alpha-carboxylate 3-dehydrogenase (decarboxylating): nsdhl (117260605).
Step 9: 3-Keto-4-methylzymosterol => 4alpha-Methylzymosterol. 3-Keto-4-methylzymosterol + NADPH + H+ <=> 4alpha-Methylzymosterol + NADP+ (R07495, EC 1.1.1.270). Catalysed by 17beta-estradiol 17-dehydrogenase / 3beta-hydroxysteroid 3-dehydrogenase: hsd17b7 (117253561), 117271615.
Step 10: 4alpha-Methylzymosterol => 4alpha-Carboxy-5alpha-cholesta-8,24-dien-3beta-ol. 4alpha-Methylzymosterol + 6 Ferrocytochrome b5 + 3 Oxygen + 6 H+ <=> 4alpha-Carboxy-5alpha-cholesta-8,24-dien-3beta-ol + 6 Ferricytochrome b5 + 4 H2O (R12403, EC 1.14.18.9). Catalysed by methylsterol monooxygenase: msmo1.
Step 11: 4alpha-Carboxy-5alpha-cholesta-8,24-dien-3beta-ol => Zymosterone. 4alpha-Carboxy-5alpha-cholesta-8,24-dien-3beta-ol + NADP+ <=> Zymosterone + NADPH + H+ + CO2 (R12404, EC 1.1.1.170). Catalysed by sterol-4alpha-carboxylate 3-dehydrogenase (decarboxylating): nsdhl.
Step 12: Zymosterone => Zymosterol. Zymosterone + NADPH + H+ <=> Zymosterol + NADP+ (R12405, EC 1.1.1.270). Catalysed by 17beta-estradiol 17-dehydrogenase / 3beta-hydroxysteroid 3-dehydrogenase: hsd17b7, 117271615.
Step 13: Zymosterol <=> 5alpha-Cholest-8-en-3beta-ol. Zymosterol + NADPH + H+ <=> 5alpha-Cholest-8-en-3beta-ol + NADP+ (R07498, EC 1.3.1.72). Catalysed by Delta24-sterol reductase: dhcr24 (117253413).
Step 14: 5alpha-Cholest-8-en-3beta-ol => Lathosterol. Lathosterol <=> 5alpha-Cholest-8-en-3beta-ol (R03353, EC 5.3.3.5). Catalysed by cholestenol Delta-isomerase: ebp (117258634).
Step 15: Lathosterol => 7-Dehydrocholesterol. Lathosterol + 2 Ferrocytochrome b5 + Oxygen + 2 H+ <=> 7-Dehydrocholesterol + 2 Ferricytochrome b5 + 2 H2O (R07215, EC 1.14.19.20). Catalysed by Delta7-sterol 5-desaturase: 117261604, sc5d (117271255).
Step 16: 7-Dehydrocholesterol => Cholesterol. Cholesterol + NAD+ <=> 7-Dehydrocholesterol + NADH + H+ (R01451, EC 1.3.1.21). Catalysed by 7-dehydrocholesterol reductase: dhcr7 (117260739). Alternatively: Cholesterol + NADP+ <=> 7-Dehydrocholesterol + NADPH + H+ (R01456, EC 1.3.1.21). Catalysed by 7-dehydrocholesterol reductase: dhcr7.

Cholecalciferol biosynthesis (module M00103, complete in this genome)
Step 1: 7-Dehydrocholesterol => Vitamin D3. 7-Dehydrocholesterol + hn <=> Vitamin D3 (R03311). Non-enzymatic.
Step 2: Vitamin D3 => Calcidiol. Calcidiol + [Oxidized NADPH---hemoprotein reductase] + H2O <=> Vitamin D3 + [Reduced NADPH---hemoprotein reductase] + Oxygen (R03611, EC 1.14.14.24). Catalysed by vitamin D 25-hydroxylase: cyp2r1 (117257992).
Step 3: Calcidiol => Calcitriol. Calcidiol + 2 Reduced adrenal ferredoxin + 2 H+ + Oxygen <=> Calcitriol + Oxidized adrenal ferredoxin + H2O (R03610, EC 1.14.15.18). Catalysed by calcidiol 1-monooxygenase (25-hydroxyvitamin D3 1alpha-hydroxylase): cyp27b1 (117257290).

Further reactions
- Obtusifoliol => 4alpha-Methyl-5alpha-ergosta-8,14,24(28)-trien-3beta-ol. Obtusifoliol + 3 [Reduced NADPH---hemoprotein reductase] + 3 Oxygen <=> 4alpha-Methyl-5alpha-ergosta-8,14,24(28)-trien-3beta-ol + Formate + 3 [Oxidized NADPH---hemoprotein reductase] + 4 H2O (R05731, EC 1.14.14.154). Catalysed by sterol 14alpha-demethylase: cyp51a1.
- 4alpha-Methyl-5alpha-ergosta-8,14,24(28)-trien-3beta-ol => 4alpha-Methylfecosterol. 4alpha-Methyl-5alpha-ergosta-8,14,24(28)-trien-3beta-ol + NADPH + H+ <=> 4alpha-Methylfecosterol + NADP+ (R07483, EC 1.3.1.70). Catalysed by Delta14-sterol reductase: tm7sf2.
- 4alpha-Methylfecosterol <=> 24-Methylenelophenol (R07484, EC 5.3.3.5). Catalysed by cholestenol Delta-isomerase: ebp.
- Delta7-Avenasterol => 5-Dehydroavenasterol. Delta7-Avenasterol + 2 Ferrocytochrome b5 + Oxygen + 2 H+ <=> 5-Dehydroavenasterol + 2 Ferricytochrome b5 + 2 H2O (R07486, EC 1.14.19.20). Catalysed by Delta7-sterol 5-desaturase: 117261604, sc5d.
- 5-Dehydroavenasterol <=> Isofucosterol (R07487, EC 1.3.1.21). Catalysed by 7-dehydrocholesterol reductase: dhcr7.
- Isofucosterol => beta-Sitosterol. Isofucosterol + NADPH + H+ <=> beta-Sitosterol + NADP+ (R07488, EC 1.3.1.-). Catalysed by Delta24-sterol reductase: dhcr24.
- Episterol => 5-Dehydroepisterol. Episterol + 2 Ferrocytochrome b5 + Oxygen + 2 H+ <=> 5-Dehydroepisterol + 2 Ferricytochrome b5 + 2 H2O (R07491, EC 1.14.19.20). Catalysed by Delta7-sterol 5-desaturase: 117261604, sc5d.
- 5-Dehydroepisterol <=> 24-Methylenecholesterol (R07492, EC 1.3.1.21). Catalysed by 7-dehydrocholesterol reductase: dhcr7.
- 24-Methylenecholesterol => Campesterol. 24-Methylenecholesterol + NADPH + H+ <=> Campesterol + NADP+ (R07493, EC 1.3.1.-). Catalysed by Delta24-sterol reductase: dhcr24.
- Episterol => 5,7,24(28)-Ergostatrienol. Episterol + 2 Ferrocytochrome b5 + Oxygen + 2 H+ <=> 5,7,24(28)-Ergostatrienol + 2 Ferricytochrome b5 + 2 H2O (R07505). Catalysed by Delta7-sterol 5-desaturase: 117261604, sc5d.
- 24-Methylenecholesterol => 24-epi-Campesterol. 24-Methylenecholesterol + NADPH + H+ <=> 24-epi-Campesterol + NADP+ (R11096, EC 1.3.1.-). Catalysed by Delta24-sterol reductase: dhcr24.
- Lanosterol <=> 24,25-Dihydrolanosterol. Lanosterol + NADPH + H+ <=> 24,25-Dihydrolanosterol + NADP+ (R03689, EC 1.3.1.72). Catalysed by Delta24-sterol reductase: dhcr24.
- Lanosterol => 4,4-Dimethyl-5alpha-cholesta-8,14,24-trien-3beta-ol. Lanosterol + 6 Reduced ferredoxin + 6 H+ + 3 Oxygen <=> 4,4-Dimethyl-5alpha-cholesta-8,14,24-trien-3beta-ol + Formate + 6 Oxidized ferredoxin + 4 H2O (R12323, EC 1.14.15.36). Catalysed by sterol 14alpha-demethylase: cyp51a1.
- 14-Demethyllanosterol <=> 4,4-Dimethyl-5alpha-cholesta-8-en-3beta-ol. 14-Demethyllanosterol + NADPH + H+ <=> 4,4-Dimethyl-5alpha-cholesta-8-en-3beta-ol + NADP+ (R07499, EC 1.3.1.72). Catalysed by Delta24-sterol reductase: dhcr24.
- Zymosterol <=> 5alpha-Cholesta-7,24-dien-3beta-ol (R04804, EC 5.3.3.5). Catalysed by cholestenol Delta-isomerase: ebp.
- 7-Dehydrodesmosterol <=> 7-Dehydrocholesterol. 7-Dehydrodesmosterol + NADPH + H+ <=> 7-Dehydrocholesterol + NADP+ (R07507, EC 1.3.1.72). Catalysed by Delta24-sterol reductase: dhcr24.
- Lathosterol <=> 5alpha-Cholesta-7,24-dien-3beta-ol. Lathosterol + NADP+ <=> 5alpha-Cholesta-7,24-dien-3beta-ol + NADPH + H+ (R05703, EC 1.3.1.72). Catalysed by Delta24-sterol reductase: dhcr24.
- Cholesterol <=> Desmosterol. Cholesterol + NADP+ <=> Desmosterol + H+ + NADPH (R01457, EC 1.3.1.72). Catalysed by Delta24-sterol reductase: dhcr24.
- Cholesterol <=> Cholesterol ester. Acyl-CoA + Cholesterol <=> CoA + Cholesterol ester (R01461, EC 2.3.1.26). Catalysed by sterol O-acyltransferase: soat1 (117253487), soat2 (117257034).
- Cholesterol ester => Cholesterol. Cholesterol ester + H2O <=> Cholesterol + Fatty acid (R01462, EC 3.1.1.13). Catalysed by lysosomal acid lipase/cholesteryl ester hydrolase: lipf (117247309); bile salt-stimulated lipase: 117252194, 117269379, cel.2 (117269433).
- Calcidiol => Secalciferol. Calcidiol + 2 Reduced adrenal ferredoxin + 2 H+ + Oxygen <=> Secalciferol + 2 Oxidized adrenal ferredoxin + H2O (R09516, EC 1.14.15.16). Catalysed by vitamin D3 24-hydroxylase: cyp24a1 (117257164).
- Calcitriol => Calcitetrol. Calcitriol + 2 Reduced adrenal ferredoxin + 2 H+ + Oxygen <=> Calcitetrol + 2 Oxidized adrenal ferredoxin + H2O (R09515, EC 1.14.15.16). Catalysed by vitamin D3 24-hydroxylase: cyp24a1.

Modules complete in this genome
- Cholecalciferol biosynthesis (M00103)
- Cholesterol biosynthesis, FPP => cholesterol (M00101)
